A KEGG organism pathway
Organism: Thermobispora bispora (Prokaryotes > Bacteria > Actinomycetota > Thermobispora)
The steps and any description are KEGG's general ones. This genome's genes are matched to them by orthology.

Genes:
Tbis_1068: guanosine pentaphosphate synthetase I/polyribonucleotide nucleotidyltransferase [K00962; EC 2.7.7.8]
Tbis_3571: polynucleotide adenylyltransferase/metal dependent phosphohydrolase [K00970; EC 2.7.7.19]
Tbis_3132: enolase [K01689; EC 4.2.1.11]
Tbis_0886: transcription termination factor Rho [K03628]
Tbis_0247: chaperone protein DnaK [K04043]
Tbis_1540: Heat shock protein 70 [K04043]
Tbis_0620: chaperonin GroEL [K04077; EC 5.6.1.7]
Tbis_3298: chaperonin GroEL [K04077; EC 5.6.1.7]
Tbis_2461: ribonuclease, Rne/Rng family [K08300; EC 3.1.26.12]
Tbis_1081: ribonuclease J [K12574; EC 3.1.-.-]
Tbis_1120: ribonucrease Y [K18682; EC 3.1.-.-]

This pathway is RNA degradation - Thermobispora bispora.
KEGG pathway tbi03018
Class: Genetic Information Processing > Folding, sorting and degradation

The correct processing, quality control and turnover of cellular RNA molecules are critical to many aspects in the expression of genetic information. In eukaryotes, two major pathways of mRNA decay exist and both pathways are initiated by poly(A) shortening of the mRNA. In the 5' to 3' pathway, this is followed by decapping which then permits the 5' to 3' exonucleolytic degradation of transcripts. In the 3' to 5' pathway, the exosome, a large multisubunit complex, plays a key role. The exosome exists in archaeal cells, too. In bacteria, endoribonuclease E, a key enzyme involved in RNA decay and processing, organizes a protein complex called degradosome. RNase E or R interacts with the phosphate-dependent exoribonuclease polynucleotide phosphorylase, DEAD-box helicases, and additional factors in the RNA-degrading complex.
